AMP biosynthesis via de novo pathway in Tursiops truncatus

Class: Purine metabolism. Proteins placed by automatic annotation (unreviewed entries).

Sub-pathway: AMP from IMP
Step 1 of 2: adenylosuccinate synthase (EC 6.3.4.4). Genes: ADSS (A0A2U3V2Q6), ADSS1 (A0A6J3QVU6)
  IMP + L-aspartate + GTP = N(6)-(1,2-dicarboxyethyl)-AMP + GDP + phosphate + 2 H(+) [RHEA:15753]
Step 2 of 2: adenylosuccinate lyase (EC 4.3.2.2). Genes: ADSL (A0A2U4C1M7)
  N(6)-(1,2-dicarboxyethyl)-AMP = fumarate + AMP [RHEA:16853]
  (2S)-2-[5-amino-1-(5-phospho-beta-D-ribosyl)imidazole-4-carboxamido]succinate = 5-amino-1-(5-phospho-beta-D-ribosyl)imidazole-4-carboxamide + fumarate [RHEA:23920]
Step 2 of 2: adenylosuccinate lyase (EC 4.3.2.2). Genes: ADSL (A0A2U3V6J1)
  (2S)-2-[5-amino-1-(5-phospho-beta-D-ribosyl)imidazole-4-carboxamido]succinate = 5-amino-1-(5-phospho-beta-D-ribosyl)imidazole-4-carboxamide + fumarate [RHEA:23920]
  N(6)-(1,2-dicarboxyethyl)-AMP = fumarate + AMP [RHEA:16853]
